Pathway: Methane metabolism - Aeropyrum pernix
KEGG pathway ape00680
Organism: Aeropyrum pernix (Prokaryotes > Archaea > Thermoproteota > Aeropyrum)
The steps and any description are KEGG's general ones. This genome's genes are matched to them by orthology.
Class: Metabolism > Energy metabolism

Reactions:
Glycine => L-Serine. 5,10-Methylenetetrahydrofolate + Glycine + H2O <=> Tetrahydrofolate + L-Serine (R00945, EC 2.1.2.1). Catalysed by glycine hydroxymethyltransferase: glyA (APE_1962.1).
D-Glycerate => 2-Phospho-D-glycerate. D-Glycerate + ATP <=> 2-Phospho-D-glycerate + ADP (R08572, EC 2.7.1.165). Catalysed by glycerate 2-kinase: APE_0996.1.
2-Phospho-D-glycerate <=> Phosphoenolpyruvate. 2-Phospho-D-glycerate <=> Phosphoenolpyruvate + H2O (R00658, EC 4.2.1.11). Catalysed by enolase 1/2/3: eno (APE_2458).
Oxaloacetate => (S)-Malate. (S)-Malate + NAD+ <=> Oxaloacetate + NADH + H+ (R00342, EC 1.1.1.37). Catalysed by malate dehydrogenase: mdh (APE_0672.1).
Acetate <=> Acetyl-CoA. ATP + Acetate + CoA <=> AMP + Diphosphate + Acetyl-CoA (R00235, EC 6.2.1.1). Catalysed by acetyl-CoA synthetase: acsA (APE_1346.1), acsA (APE_2604), acsA (APE_2604a.1).
L-Tyrosine => Tyramine. L-Tyrosine <=> Tyramine + CO2 (R00736, EC 4.1.1.25). Catalysed by tyrosine decarboxylase / aspartate 1-decarboxylase: APE_0412.
(2R)-3-Sulfolactate => 3-Sulfopyruvate. (2R)-3-Sulfolactate + NAD+ <=> 3-Sulfopyruvate + NADH + H+ (R07136, EC 1.1.1.37). Catalysed by malate dehydrogenase: mdh.
Glycerone phosphate <=> D-Fructose 1,6-bisphosphate. D-Fructose 1,6-bisphosphate <=> Glycerone phosphate + D-Glyceraldehyde 3-phosphate (R01068, EC 4.1.2.13). Catalysed by fructose 1,6-bisphosphate aldolase/phosphatase: fbpA (APE_1109.1); fructose-bisphosphate aldolase, class I: fba (APE_0011.1).
D-Fructose 1,6-bisphosphate => D-Fructose 6-phosphate. D-Fructose 1,6-bisphosphate + H2O <=> D-Fructose 6-phosphate + Orthophosphate (R00762, EC 3.1.3.11). Catalysed by fructose 1,6-bisphosphate aldolase/phosphatase: fbpA.
D-Ribulose 5-phosphate + Formaldehyde <=> D-arabino-Hex-3-ulose 6-phosphate (R05338, EC 4.1.2.43). Catalysed by 3-hexulose-6-phosphate synthase: hxlA (APE_0952.1).
D-arabino-Hex-3-ulose 6-phosphate <=> D-Fructose 6-phosphate (R05339, EC 5.3.1.27). Catalysed by 6-phospho-3-hexuloisomerase: hxlB (APE_1940.1).
O-Phospho-L-serine => L-Serine. O-Phospho-L-serine + H2O <=> L-Serine + Orthophosphate (R00582, EC 3.1.3.3). Catalysed by phosphoserine phosphatase: APE_0683.
L-Serine => 5,10-Methylenetetrahydromethanopterin. L-Serine + 5,6,7,8-Tetrahydromethanopterin <=> 5,10-Methylenetetrahydromethanopterin + Glycine + H2O (R09099, EC 2.1.2.1). Catalysed by glycine hydroxymethyltransferase: glyA.
2-Phospho-D-glycerate <=> 3-Phospho-D-glycerate (R01518, EC 5.4.2.12). Catalysed by 2,3-bisphosphoglycerate-independent phosphoglycerate mutase: apgM (APE_1616.1).
Pyruvate => Phosphoenolpyruvate. ATP + Pyruvate + H2O <=> AMP + Phosphoenolpyruvate + Orthophosphate (R00199, EC 2.7.9.2). Catalysed by pyruvate, water dikinase: ppsA (APE_0650.1).
